# Predicted complex ARO9-IRA2-MMS2-SIP5 and others
Organism: Saccharomyces cerevisiae S288C
Complex Portal accession: CPX-27600

Components:
- IRA2 (Inhibitory regulator protein IRA2, UniProt P19158)
- ARO9 (Aromatic amino acid aminotransferase 2, UniProt P38840)
- SIP5 (Protein SIP5, UniProt P40210)
- UBC13 (Ubiquitin-conjugating enzyme E2 13, UniProt P52490)
- MMS2 (Ubiquitin-conjugating enzyme variant MMS2, UniProt P53152)

Evidence: machine learning method evidence used in automatic assertion (ECO:0008004)